Reactions with no subsystem in Micromonospora pallida DSM 43817
Subsystem of EMBL GEMs Micromonospora pallida DSM 43817, a genome-scale metabolic model of Micromonospora pallida DSM 43817. It holds 23 reactions and 18 genes.

1. Arsenate reductase (thioredoxin), EC 1.20.4.4
   Arsenate + Reduced thioredoxin → Arsenite + H2O + Oxidized thioredoxin  (cytosol)
   Genes: WP_091646076.1

2. Oxygen Independent coproporphyrinogen-III oxidase
   2 S-Adenosyl-L-methionine + Coproporphyrinogen III + 2 NADPH + 2 Ferredoxin (oxidized form 4:2) → 2 CO2 + 2 5'-Deoxyadenosine + 2 H+ + 2 L-Methionine + 2 NADP+ + Protoporphyrinogen IX + 2 Ferredoxin (reduced form 4:2)  (cytosol)
   Genes: WP_091640560.1

3. Biomass reaction
   0.000215957 10-Formyltetrahydrofolate + 0.497466 L-Alanine + 0.000215957 S-Adenosyl-L-methionine + 0.286451 L-Arginine + 0.233442 L-Asparagine + 0.233442 L-Aspartate + 52.4155 ATP + 0.00504062 Calcium + 0.00504062 Chloride + 0.000557809 CoA + 9.68419e-05 Co2+ + 0.129292 CTP + 0.000686609 Cu2+ + 0.0886878 L-Cysteine + 0.0253397 DATP + 0.0261638 DCTP + 0.0261638 DGTP + 0.0253397 DTTP + 0.000215957 FAD + 0.00650293 Fe2+ + 0.00756142 Fe3+ + 0.254849 L-Glutamine + 0.254849 L-Glutamate + 0.59329 Glycine + 0.208303 GTP + 47.0666 H2O + 0.0917461 L-Histidine + 0.281354 L-Isoleucine + 0.189029 Potassium + 0.436303 L-Leucine + 0.332324 L-Lysine + 0.148832 L-Methionine + 0.00840103 Magnesium + 0.000215957 5,10-Methylenetetrahydrofolate + 0.000669178 Mn2+ + 9.68419e-05 Menaquinol 8 + 0.00177318 NAD+ + 0.000432883 NADP+ + 0.179414 L-Phenylalanine + 0.214074 L-Proline + 0.000215957 Pyridoxal 5'-phosphate + 0.000215957 Riboflavin + 0.208977 L-Serine + 0.004201 Sulfate + 0.000215957 5,6,7,8-Tetrahydrofolate + 0.000215957 Thiamine diphosphate + 0.245675 L-Threonine + 0.0550478 L-Tryptophan + 0.133541 L-Tyrosine + 0.0968419 Undecaprenyl-diphospho-N-acetylmuramoyl-(N-acetylglucosamine)-L-ala-D-glu-meso-2,6-diaminopimeloyl-D-ala-D-ala + 0.139553 UTP + 0.409798 L-Valine + 0.000330231 Zinc → 52.2462 ADP + 52.2462 H+ + 52.242 Phosphate + 0.749462 Diphosphate  (cytosol)

4. Cystathionine b synthase
   L-Homocysteine + L-Serine → H2O + L Cystathionine  (cytosol)

5. Cystathionine g lyase
   H2O + L Cystathionine → 2-Oxobutanoate + L-Cysteine + Ammonium  (cytosol)
   Genes: WP_091646239.1

6. Cysteine lyase (nadph)
   L-Cysteine + H+ + NADPH → L-Alanine + Hydrogen sulfide + NADP+  (cytosol)
   Genes: WP_091640667.1

7. SCYSSL
   2 Reduced glutathione + S-Sulfo-L-cysteine ⇌ L-Cysteine + Oxidized glutathione + H+ + Sulfite  (cytosol)

8. 3 hydroxyacyl CoA dehydratase  3 hydroxydodecanoyl CoA
   (S)-3-Hydroxydodecanoyl-CoA ⇌ H2O + Trans Dodec 2 enoyl CoA  (cytosol)
   Genes: WP_091647811.1

9. NAD(P)H-flavin oxidoreductase, EC 1.5.1.39
   Reduced FMN + NADP+ → FMN + H+ + NADPH  (cytosol)
   Genes: WP_091638518.1

10. Glutaredoxin reductase, EC 1.8.4.2
   Glutaredoxin (oxidized) + 2 Reduced glutathione → Glutaredoxin (reduced) + Oxidized glutathione  (cytosol)
   Genes: WP_091650817.1

11. 3 hydroxyacyl CoA dehydrogenase  acetoacetyl CoA
   Acetoacetyl-CoA + H+ + NADH ⇌ NAD+ + S 3 Hydroxybutyryl CoA  (cytosol)
   Genes: WP_091651227.1

12. 3 hydroxyacyl CoA dehydratase  3 hydroxybutanoyl CoA
   S 3 Hydroxybutyryl CoA ⇌ Crotonoyl-CoA + H2O  (cytosol)
   Genes: WP_091647811.1

13. Acetohydroxy acid isomeroreductase, EC 1.1.1.86
   (S)-2-Acetolactate + H+ + NADPH → (R)-2,3-Dihydroxy-3-methylbutanoate + NADP+  (cytosol)
   Genes: WP_091646309.1

14. 3-ketoacyl-CoA thiolase, EC 2.3.1.9
   3-Oxohexanoyl-CoA + CoA → Acetyl-CoA + Butanoyl-CoA  (cytosol)
   Genes: WP_091645792.1 or WP_091646785.1 or WP_091647888.1 or WP_091648488.1

15. Hydroxymethylglutaryl CoA synthase (ir), EC 2.3.3.10
   Acetoacetyl-CoA + Acetyl-CoA + H2O → CoA + H+ + Hydroxymethylglutaryl CoA  (cytosol)
   Genes: WP_091640820.1

16. Hydroxymethylglutaryl CoA reductase (ir), EC 1.1.1.34
   2 H+ + 2 NADPH + Hydroxymethylglutaryl CoA → CoA + 2 NADP+ + R Mevalonate  (cytosol)
   Genes: WP_091654435.1

17. 3-ketoacyl-CoA thiolase, EC 2.3.1.9
   3-Oxooctanoyl-CoA + CoA → Acetyl-CoA + Hexanoyl-CoA (n-C6:0CoA)  (cytosol)
   Genes: WP_091645792.1 or WP_091646785.1 or WP_091647888.1 or WP_091648488.1

18. 3-ketoacyl-CoA thiolase, EC 2.3.1.9
   3-Oxodecanoyl-CoA + CoA → Acetyl-CoA + Octanoyl-CoA (n-C8:0CoA)  (cytosol)
   Genes: WP_091645792.1 or WP_091646785.1 or WP_091647888.1 or WP_091648488.1

19. 3-ketoacyl-CoA thiolase, EC 2.3.1.9
   3-Oxododecanoyl-CoA + CoA → Acetyl-CoA + Decanoyl-CoA (n-C10:0CoA)  (cytosol)
   Genes: WP_091645792.1 or WP_091646785.1 or WP_091647888.1 or WP_091648488.1

20. 3-ketoacyl-CoA thiolase, EC 2.3.1.9
   3-Oxotetradecanoyl-CoA + CoA → Acetyl-CoA + Dodecanoyl-CoA (n-C12:0CoA)  (cytosol)
   Genes: WP_091645792.1 or WP_091646785.1 or WP_091647888.1 or WP_091648488.1

21. 3-ketoacyl-CoA thiolase, EC 2.3.1.9
   3-Oxohexadecanoyl-CoA + CoA → Acetyl-CoA + Tetradecanoyl-CoA (n-C14:0CoA)  (cytosol)
   Genes: WP_091645792.1 or WP_091646785.1 or WP_091647888.1 or WP_091648488.1

22. Phosphoglycerate mutase, EC 5.4.2.12
   3-Phospho-D-glycerate ⇌ D-Glycerate 2-phosphate  (cytosol)
   Genes: WP_091641403.1 or WP_091651871.1

23. PPGKr, EC 3.1.3.9
   D-Glucose 6-phosphate + H2O → D-Glucose + Phosphate  (cytosol)
   Genes: WP_091649944.1